Acetyl-CoA biosynthesis in Luteimicrobium subarcticum

Class: Metabolic intermediate biosynthesis. Proteins placed by automatic annotation (unreviewed entries).

Sub-pathway: acetyl-CoA from acetate
Step 1 of 2: acetate kinase (EC 2.7.2.1). Genes: ackA (CLV34_0702, A0A2M8WVA2)
  acetate + ATP = acetyl phosphate + ADP [RHEA:11352]
Step 2 of 2: phosphate acetyltransferase (EC 2.3.1.8). Genes: CLV34_0701 (A0A2M8WVA6)
  acetyl-CoA + phosphate = acetyl phosphate + CoA [RHEA:19521]
